MapMan bin: Polyamine metabolism > putrescine biosynthesis > plastidial/nuclear pathway > agmatine iminohydrolase
Species: Setaria viridis
Database: MapMan bin assignment (PLAZA 5.0)
Identifier: 8.1.1.2
Parent bin: Polyamine metabolism > putrescine biosynthesis > plastidial/nuclear pathway

Genes assigned to this bin (1):
- LOC117863856 (agmatine deiminase)
